Organism: Stackebrandtia nassauensis DSM 44728. Proteins placed by automatic annotation (unreviewed entries).

Sub-pathway: L-tryptophan from chorismate
Step 1 of 5: anthranilate synthase (EC 4.1.3.27). Genes: Snas_0686 (D3Q700)
  chorismate + L-glutamine = anthranilate + pyruvate + L-glutamate + H(+) [RHEA:21732]
Step 2 of 5: anthranilate phosphoribosyltransferase (EC 2.4.2.18). Genes: trpD (Snas_4122, D3Q123)
  N-(5-phospho-beta-D-ribosyl)anthranilate + diphosphate = 5-phospho-alpha-D-ribose 1-diphosphate + anthranilate [RHEA:11768]
Step 4 of 5: indole-3-glycerol-phosphate synthase (EC 4.1.1.48). Genes: trpC (Snas_2509, D3Q616)
  1-(2-carboxyphenylamino)-1-deoxy-D-ribulose 5-phosphate + H(+) = (1S,2R)-1-C-(indol-3-yl)glycerol 3-phosphate + CO2 + H2O [RHEA:23476]
Step 5 of 5: tryptophan synthase (EC 4.2.1.20). Genes: trpB (Snas_2510, D3Q617), trpA (Snas_2511, D3Q618)
  (1S,2R)-1-C-(indol-3-yl)glycerol 3-phosphate + L-serine = D-glyceraldehyde 3-phosphate + L-tryptophan + H2O [RHEA:10532]

Pathway: L-tryptophan biosynthesis (amino-acid biosynthesis) in Stackebrandtia nassauensis DSM 44728.
